Tetrahydrofolate interconversion in Eolophus roseicapilla

Class: One-carbon metabolism. Proteins placed by automatic annotation (unreviewed entries).

Member: glycine hydroxymethyltransferase (EC 2.1.2.1). Genes: Shmt1 (EOLROS_R01588, A0A851XLG7)
  (6R)-5,10-methylene-5,6,7,8-tetrahydrofolate + glycine + H2O = (6S)-5,6,7,8-tetrahydrofolate + L-serine [RHEA:15481]
Member: methylenetetrahydrofolate reductase (NADPH) (EC 1.5.1.53); methylenetetrahydrofolate reductase [NAD(P)H] (EC 1.5.1.20). Genes: Mthfr (EOLROS_R06135, A0A851X9M6)
  (6S)-5-methyl-5,6,7,8-tetrahydrofolate + NADP(+) = (6R)-5,10-methylene-5,6,7,8-tetrahydrofolate + NADPH + H(+) [RHEA:19817]
Member: methenyltetrahydrofolate cyclohydrolase (EC 3.5.4.9); formate--tetrahydrofolate ligase (EC 6.3.4.3). Genes: Mthfd1 (EOLROS_R00717, A0A851XW07)
  (6R)-5,10-methenyltetrahydrofolate + H2O = (6R)-10-formyltetrahydrofolate + H(+) [RHEA:23700]
  (6S)-5,6,7,8-tetrahydrofolate + formate + ATP = (6R)-10-formyltetrahydrofolate + ADP + phosphate [RHEA:20221]
Other members. Genes: Mthfd1l (EOLROS_R12329, A0A851Y1M0), Shmt2 (EOLROS_R06759, A0A851YE07)
